RNA processing > pre-mRNA splicing > intron-lariat-RNA degrading
Amborella trichopoda, MapMan bin assignment (PLAZA 5.0)

Identifier: 16.2.8
Parent bin: RNA processing > pre-mRNA splicing
Child terms with annotated genes: RNA processing > pre-mRNA splicing > intron-lariat-RNA degrading > intron-lariat-RNA degrading enzyme (DBR1) (2)

RNA processing > pre-mRNA splicing > intron-lariat-RNA degrading > intron-lariat-RNA degrading enzyme (DBR1) (2):
ATR0582G232, ATR0767G225
